Vegetative structure development

Organism: Musa acuminata
Source: Plant Reactome R-MAC-9031670; GO: developmental vegetative growth (GO:0080186)

Inferred computationally, by protein orthology, from the curated rice pathway; names of forms and residue numbers follow that pathway's proteins.

Parent pathway: Growth and developmental processes
Sub-pathways:
- Root structure development

Participating genes (sub-pathways included) (61): Ma01_g11860, Ma01_g12750, Ma01_g16050, Ma01_g17640, Ma02_g07670, Ma02_g15230, Ma02_g16090, Ma02_g19630, Ma02_g21170, Ma03_g03630, Ma03_g04840, Ma03_g22490, Ma03_g25110, Ma03_g27460, Ma03_g32550, Ma04_g02770, Ma04_g10570, Ma04_g26020, Ma04_g27630, Ma04_g29070, Ma04_g29720, Ma04_g34740, Ma05_g04740, Ma05_g06410, Ma05_g22680, Ma05_g25990, Ma05_g29320, Ma05_g31240, Ma05_g31620, Ma06_g04830, Ma06_g13790, Ma06_g27280, Ma06_g31270, Ma06_g34790, Ma06_g35630, Ma06_g35720, Ma07_g20810, Ma07_g23670, Ma07_g25420, Ma07_g26830, Ma08_g02110, Ma08_g05560, Ma08_g08750, Ma08_g23120, Ma09_g03600, Ma09_g03650, Ma09_g04230, Ma09_g08320, Ma09_g10820, Ma09_g12160, Ma09_g13150, Ma09_g16130, Ma09_g19460, Ma10_g06240, Ma10_g06650, Ma10_g07680, Ma11_g07940, Ma11_g21750, Ma11_g22240, Ma11_g22450, Ma11_g22520